Pathways of neurodegeneration - multiple diseases - Marmota marmota marmota (Alpine marmot) (part 1 of 2)
KEGG pathway mmma05022
Organism: Marmota marmota marmota (Alpine marmot) (Eukaryotes > Animals > Mammals > Rodents)
Genes are placed on KEGG's reference pathway by orthology. The organism may not use every step.
Class: Human Diseases > Neurodegenerative disease

Neurodegeneration is generally defined as progressive, irreversible loss of neurons, which may affect either the peripheral or central nervous system (CNS). Neurodegenerative diseases (NDs) include highly debilitating illnesses, such as Alzheimer (AD), Parkinson disease (PD), amyotrophic lateral sclerosis, Huntington disease, spinocerebellar ataxias, and prion diseases (PrD). The hallmark event, which is thought to be at the root of these diseases, is the progressive accumulation of misfolded protein aggregates. Major basic processes include abnormal protein dynamics due to deficiency of the ubiquitin-proteosome-autophagy system, oxidative stress and free radical formation, endoplasmic reticulum stress, mitochondrial dysfunction and (secondary) disruptions of axonal transport.

Interactions and regulation (reference wiring, genes placed by orthology):
* Protein binds Uba52 group (Uba52, Rps27a, 107142203 [RP-S27Ae], 107143733 [RP-S27Ae]).
* Prnp inhibits the complex of Psma6 group (Psma6, Psma2, Psma4, Psma7, Psma8, Psma5, Psma1, Psma3, Psmb6, Psmb7, Psmb3, Psmb2, Psmb5, Psmb1, Psmb4, 107134499 [PSMA7], 107152020 [PSMB6], 107137384 [PSMB1]) + Psmc1 group (Psmc1, Psmc4, Psmc6, Psmc3, Psmc5, Psmd2, Psmd1, Psmd3, Psmd9, Psmd12, Psmd11, Psmd6, Psmd7, Psmd13, Psmd4, Psmd14, Psmd8, Adrm1, Sem1, 107152391 [PSMC2], 107142327 [PSMC1], 107142356 [PSMD8]).
* Sod1/107149756 [SOD1] inhibits the complex of Psma6 group + Psmc1 group.
* Snca inhibits the complex of Psma6 group + Psmc1 group.
* Amyloid beta protein 40/Amyloid beta protein 42 inhibits the complex of Psma6 group + Psmc1 group.
* Htt inhibits the complex of Psma6 group + Psmc1 group.
* Tardbp indirectly activates Psma6 group.
* Amyloid beta protein 40/Amyloid beta protein 42 activates Chrm1/Chrm3/Chrm5 and Grin1 group (Grin1, Grin2a, Grin2b, Grin2c, Grin2d).
* Amyloid beta protein 40/Amyloid beta protein 42 indirectly activates Grm5.
* Chrm1/Chrm3/Chrm5 activates 107148216 [GNAQ].
* 107148216 [GNAQ] activates Plcb3 group (Plcb3, Plcb2, Plcb1, Plcg1, 107145524 [PLCB]).
* Plcb3 group activates Diacylglycerol and D-myo-Inositol 1,4,5-trisphosphate.
* Diacylglycerol activates Prkca/Prkcb/Prkcg.
* Prkca/Prkcb/Prkcg inhibits Trpc3.
* D-myo-Inositol 1,4,5-trisphosphate activates Itpr1/Itpr2/Itpr3.
* Grm5 activates 107148216 [GNAQ].
* Acetylcholine activates Chrm1/Chrm3/Chrm5.
* Sptbn2 inhibits Grm1 by phosphorylation.
* Grm1 activates 107148216 [GNAQ].
* Ube2l3/Ube2l6 binds Uba52 group.
* Prnp indirectly activates Grin1 group.
* Psen1/Psen2 activates Itpr1/Itpr2/Itpr3 and Ryr1/Ryr2/Ryr3.
* Vapb inhibits Atf6.
* Atf6 induces expression of Ddit3/107137367 [DDIT3], Hspa5 and Xbp1.
* Uba1/Uba7/107133779 [UBE1] binds Uba52 group.
* L-Glutamate activates Grm5, Grin1 group and Gria1 group (Gria1, Gria2, Gria3, Gria4).
* Pdyn activates Grin1 group.
* Htt has lost its interaction with Dlg4.
* Dlg4 activates Grin1 group.
* Prkn activates Plcb3 group.
* Htt activates Itpr1/Itpr2/Itpr3.
* Atxn2l/Atxn2/Atxn3 activates Itpr1/Itpr2/Itpr3.
* Calcium cation activates Calm2 group (Calm2, Calml4, Calm1, Calm3, Calml6, 107150315 [CALM], 107150317 [CALM], 107153315 [CALM]).
* Calm2 group activates Ppp3ca group (Ppp3ca, Ppp3cc, Ppp3cb, Ppp3r1, Ppp3r2).
* Ppp3ca group activates Bad by dephosphorylation.
* Bad indirectly activates 107135575 [CYC] group (107135575 [CYC], 107136200 [CYC], 107146118 [CYC], 107149067 [CYC], 107151095 [CYC], 107161017 [CYC], 125618140 [CYC]).
* 107135575 [CYC] group activates Casp9.
* Casp9 activates Casp3/107158031 [CASP3].
* Sod1/107149756 [SOD1] inhibits Hspa5.
* Hspa5 inhibits Atf6, Ern1 and Eif2ak3.
* Ern1 activates Xbp1 and Traf2.
* Traf2 activates Map3k5.
* Map3k5 activates Map2k7.
* Map2k7 activates Mapk8 group (Mapk8, Mapk10, Mapk9, 107144171 [JNK]) by phosphorylation.
* Xbp1 induces expression of Ddit3/107137367 [DDIT3].
* Eif2ak3 activates Eif2s1.
* Eif2s1 activates Atf4.
* Atf4 induces expression of Ddit3/107137367 [DDIT3].
* Snca inhibits Hspa5.
* Amyloid beta protein 40/Amyloid beta protein 42 activates Cacna1b group (Cacna1b, Cacna1c, Cacna1d, Cacna1f, Cacna1s), 107148489 [CHRNA7] and Fas.
* Fas activates Fadd.
* Fadd activates Casp8.
* Casp8 activates Bid.
* Bid activates Bax and Bak1.
* Prnp inhibits Cacna1b group.
* Htt inhibits Stx1a.
* Stx1a inhibits Cacna1b group.
* Prnp inhibits Hspa5.
* Htt activates Map3k10.
* Map3k10 activates Map2k7 by phosphorylation.
* Rotenone inhibits Ndufv1 group (Ndufv1, Ndufv2, Ndufv3, Ndufa1, Ndufa2, Ndufa3, Coxfa4l2, Coxfa4, Ndufa5, Ndufa6, Ndufa7, Ndufa8, Ndufa9, Ndufa10, Ndufab1, Ndufa11, Ndufa12, Ndufa13, Ndufb1, Ndufb2, Ndufb3, Ndufb4, Ndufb5, Ndufb6, Ndufb7, Ndufb8, Ndufb9, Ndufb10, Ndufb11, Ndufs1, Ndufs2, Ndufs3, Ndufs4, Ndufs5, Ndufs6, Ndufs7, Ndufs8, Ndufc1, Ndufc2, 107146270 [NDUFA1], 107144262 [NDUFB1], 107151079 [NDUFB3], 107152489 [NDUFB4], 107135241 [NDUFB11], 107144351 [NDUFS5]).
* Faslg activates Fas.
* 1-Methyl-4-phenylpyridinium inhibits Ndufv1 group.
* Pink1 inhibits Ndufv1 group.
* Snca inhibits Ndufv1 group.
* Tardbp inhibits Ndufv1 group.
* Lrrk2 indirectly activates 107135575 [CYC] group.
* Htt has lost its interaction with the complex of Hip1 + Ift57 + Casp8.
* The complex of Hip1 + Ift57 + Casp8 activates Casp3/107158031 [CASP3].
* Maneb inhibits 107149921 [UQCRFS1] group (107149921 [UQCRFS1], 107143017 [CYC1], 107143515 [QCR1], 107146855 [QCR2], 107141806 [QCR6], 107142519 [QCR7], 107148123 [QCR8], 107154580 [QCR9], 107157256 [QCR10]).
* Sod1/107149756 [SOD1] inhibits Vdac1/107146908 [VDAC1] and Tomm40l/Tomm40.
* Sod1/107149756 [SOD1] indirectly activates Superoxide/Hydrogen peroxide.
* Amyloid beta protein 40/Amyloid beta protein 42 inhibits Cox7a2l group (Cox7a2l, 107134718 [COX4], 107150843 [COX4], 107159065 [COX4], 107137948 [COX5A], 107148749 [COX5B], 107154122 [COX5B], 107146984 [COX6A], 107158712 [COX6A], 107147180 [COX6B], 107151834 [COX6B], 107158929 [COX6B], 107142829 [COX6C], 107134143 [COX7A], 107137972 [COX7A], 107149546 [COX7A], 107151835 [COX7A], 107153341 [COX7A], 107160422 [COX7A], 107138951 [COX7B], 107159289 [COX7B], 107152336 [COX7C], 107135954 [COX8], 107157121 [COX8]).
* Htt inhibits Sdha group (Sdha, Sdhb, Sdhc, Sdhd, 107150640 [SDHD], 107151812 [SDHD]) and 107149921 [UQCRFS1] group.
* Bcl2 inhibits Vdac1/107146908 [VDAC1].
* Htra2 inhibits 107135575 [CYC] group.
* Trap1 inhibits 107135575 [CYC] group.
* Apaf1 activates Casp9.
* Pink1 has lost its interaction with Prkn.
* Prkn has lost its interaction with Mfn1/Mfn2.
* Amyloid beta protein 40/Amyloid beta protein 42 activates Ppid/107154087 [PPID].
* Amyloid beta protein 40/Amyloid beta protein 42 inhibits Hsd17b10.
* Hsd17b10 activates Vdac1 group (Vdac1, Slc25a31, Slc25a4, Slc25a5, Ppif, Vdac3, 107146908 [VDAC1]).
* Vdac1 group indirectly activates 107135575 [CYC] group.
* Ppid/107154087 [PPID] activates Vdac1 group.
* Park7 has lost its interaction with Bcl2l1 group (Bcl2l1, 107142240 [BCL2L1], 107143681 [BCL2L1], 107153030 [BCL2L1]).
* Bcl2l1 group has lost its interaction with Bax.
* Bax indirectly activates 107135575 [CYC] group.
* Prkn has lost its interaction with Bax.
* Tnf activates Tnfrsf1a/Tnfrsf1b.
* Tnfrsf1a/Tnfrsf1b activates Daxx.
* Daxx activates Map3k5.
* Map3k5 activates 107157178 [MAP2K3] and Map2k6 by phosphorylation.
* 107157178 [MAP2K3] activates Mapk14 group (Mapk14, Mapk13, 107134469 [P38], 107134485 [P38], 107160230 [P38]) by phosphorylation.
* Map2k6 activates Mapk14 group by phosphorylation.
* Optn has lost its interaction with Map1lc3a group (Map1lc3a, Map1lc3c, Map1lc3b, 107151330 [MAP1LC]).
* Nefl inhibits Kif5c group (Kif5c, Kif5a, Kif5b, Klc4, Klc1, Klc3, Klc2).
* The complex of Tbk1 + Tank activates Smcr8 by phosphorylation.
* The complex of Tbk1 + Tank has lost its interaction with Sqstm1.
* Sqstm1 has lost its interaction with Map1lc3a group.
* Ambra1 activates Becn2/Becn1 by phosphorylation.
* Htt inhibits Becn2/Becn1.
* Atxn3 has lost its interaction with Becn2/Becn1.
* Als2 has lost its interaction with Rab5a.
* Als2 binds Rac1.
* Psen1 activates Gsk3b.
* Gsk3b inhibits Kif5c group by phosphorylation.
* Nefm inhibits Kif5c group.
* Nefh inhibits Kif5c group.
* Mtor inhibits Ulk1/Ulk2.
* The complex of Ulk1/Ulk2 + Atg13 + Atg101 activates the complex of Becn2/Becn1 + Pik3r4 by phosphorylation.
* Atg101 activates Rb1cc1 by phosphorylation.
* The complex of Becn2/Becn1 + Pik3r4 + Nrbf2 + Pik3c3 + Atg14 activates 1-Phosphatidyl-1D-myo-inositol 3-phosphate.
* 1-Phosphatidyl-1D-myo-inositol 3-phosphate activates Wipi2/Wipi1 and Zfyve1.
* Atg2a/Atg2b binds Wipi2/Wipi1.
* Calcium cation activates Ppp3ca group and Capn1/Capn2.
* Capn1/Capn2 activates Cdk5r1.
* Ppp3ca group activates Gsk3b.
* Gsk3b activates Mapt by phosphorylation.
* Mapt inhibits Tuba1a group (Tuba1a, Tubal3, Tuba8, 107134536 [TUBA], 107138719 [TUBA], 107138722 [TUBA], 107140681 [TUBA], 107141892 [TUBA], 107148601 [TUBA], 107154571 [TUBA], 107154692 [TUBA], 107154696 [TUBA]) and Tubb1 group (Tubb1, Tubb2a, Tubb3, Tubb4a, Tubb4b, Tubb, 107134810 [TUBB], 107146111 [TUBB], 107146249 [TUBB], 107149205 [TUBB], 107159459 [TUBB]).
* Calm2 group activates Camk2d group (Camk2d, Camk2a, Camk2b, Camk2g).
* Camk2d group activates Mapt by phosphorylation.
* Cdk5r1 activates Mapt by phosphorylation.
* Prnp activates Gsk3b and Csnk2a1/Csnk2a2/Csnk2b.
* Csnk2a1/Csnk2a2/Csnk2b inhibits Kif5c group by phosphorylation.
* Htt activates Mapk8 group.
* Mapk8 group inhibits Kif5c group by phosphorylation.
* Fzd7 group (Fzd7, Fzd1, Fzd2, Fzd3, Fzd4, Fzd6, Fzd9, Fzd10, 107140236 [FZD5_8]) activates Dvl3/Dvl1/Dvl2.
* Dvl3/Dvl1/Dvl2 inhibits Gsk3b.
* Gsk3b inhibits Ctnnb1 by phosphorylation.
* Cdk5 activates Mapt by phosphorylation.
* Sod1/107149756 [SOD1] inhibits Dnah7 group (Dnah7, Dnah14, Dnah8, Dnah5, Dnah3, Dnah12, Dnah1, Dnah11, Dnah6, Dnah10, Dnah17, Dnah2, Dnah9, Dnali1, Dnai1, Dnai2, Dnal1, Dnal4).
* Amyloid beta protein 40/Amyloid beta protein 42 activates Ager.
* Amyloid beta protein 40/Amyloid beta protein 42 indirectly activates Dkk2/Dkk1/Dkk4.
* Dkk2/Dkk1/Dkk4 inhibits Wnt1 group (Wnt1, Wnt2, Wnt2b, Wnt3a, Wnt3, Wnt4, Wnt5a, Wnt5b, Wnt6, Wnt7b, Wnt8a, Wnt8b, Wnt9a, Wnt9b, Wnt10a, Wnt10b, Wnt11, Wnt16, 107150185 [WNT7]).
* Wnt1 group activates the complex of Lrp6/Lrp5 + Fzd7 group.
* Ager activates Hras/Kras/Nras and Nox1/Cybb/Nox4.
* Nox1/Cybb/Nox4 activates Superoxide.
* Superoxide activates Rela/Nfkb1.
* Rela/Nfkb1 induces expression of Nos2, Ptgs2, Tnf, Il6, Il1a/Il1b and Csf1.
* Hras/Kras/Nras activates Araf/Braf/Raf1.
* Araf/Braf/Raf1 activates Map2k1/Map2k2 by phosphorylation.
* Map2k1/Map2k2 activates Mapk3/Mapk1 by phosphorylation.
* [Protein]-N(epsilon)-(carboxymethyl)lysine/[Protein]-N(epsilon)-(carboxyethyl)lysine/[Protein]-pyrraline activates Ager.

Genes:
* 107133752: LOW QUALITY PROTEIN: transitional endoplasmic reticulum ATPase-like [K13525]
* 107133779: LOW QUALITY PROTEIN: ubiquitin-like modifier-activating enzyme 1 [K03178; EC 6.2.1.45]
* 107134143: cytochrome c oxidase subunit 7a [K02270]
* Bdnf (107134338): brain-derived neurotrophic factor isoform X1 [K04355]
* 107134469: mitogen-activated protein kinase 12 isoform X1 [K04441; EC 2.7.11.24]
* 107134485: mitogen-activated protein kinase 11 [K04441; EC 2.7.11.24]
* 107134499: proteasome subunit alpha type-7-like [K02731; EC 3.4.25.1]
* Map1lc3a (107134511): microtubule-associated proteins 1A/1B light chain 3A [K10435]
* 107134536: tubulin alpha [K07374]
* 107134718: cytochrome c oxidase subunit 4 [K02263]
* 107134810: tubulin beta [K07375]
* 107135241: NADH dehydrogenase (ubiquinone) 1 beta subcomplex subunit 11 [K11351]
* Nox4 (107135438): NADPH oxidase 4 isoform X1 [K21423; EC 1.6.3.-]
* Grm5 (107135439): metabotropic glutamate receptor 5 isoform X1 [K04604]
* Ndufc2 (107135475): NADH dehydrogenase [ubiquinone] 1 subunit C2 [K03968]
* Wnt11 (107135499): protein Wnt-11 isoform X1 [K01384]
* 107135575: cytochrome c [K08738]
* Psma1 (107135668): proteasome subunit alpha type-1 isoform X1 [K02725; EC 3.4.25.1]
* Cat (107135748): catalase [K03781; EC 1.11.1.6]
* Ambra1 (107135795): activating molecule in BECN1-regulated autophagy protein 1 isoform X1 [K17985]
* Atg13 (107135797): autophagy-related protein 13 isoform X1 [K08331]
* Psmc3 (107135815): 26S proteasome regulatory subunit 6A isoform X1 [K03065]
* Ndufs3 (107135819): NADH dehydrogenase [ubiquinone] iron-sulfur protein 3, mitochondrial [K03936; EC 7.1.1.2]
* Ube2l6 (107135840): ubiquitin/ISG15-conjugating enzyme E2 L6 isoform X2 [K04553; EC 2.3.2.23]
* Chrm1 (107135940): muscarinic acetylcholine receptor M1 [K04129]
* 107135954: cytochrome c oxidase subunit 8 [K02273]
* Plcb3 (107135966): 1-phosphatidylinositol 4,5-bisphosphate phosphodiesterase beta-3 isoform X1 [K05858; EC 3.1.4.11]
* Bad (107135974): bcl2-associated agonist of cell death [K02158]
* Atg2a (107135989): autophagy-related protein 2 homolog A [K17906]
* Capn1 (107136010): calpain-1 catalytic subunit isoform X1 [K01367; EC 3.4.22.52]
* 107136200: cytochrome c [K08738]
* Gsk3b (107136282): glycogen synthase kinase-3 beta isoform X1 [K03083; EC 2.7.11.26]
* Ift57 (107136338): intraflagellar transport protein 57 homolog [K04638]
* Adrm1 (107136373): proteasomal ubiquitin receptor ADRM1 isoform X1 [K06691]
* Chmp2b (107136394): charged multivesicular body protein 2b [K12192]
* Atp5pf (107136415): ATP synthase-coupling factor 6, mitochondrial isoform X1 [K02131]
* App (107136416): amyloid beta A4 protein [K04520]
* Sod1 (107136431): superoxide dismutase [Cu-Zn] isoform X2 [K04565; EC 1.15.1.1]
* Psma7 (107136437): proteasome subunit alpha type-7 [K02731; EC 3.4.25.1]
* Atp5po (107136450): ATP synthase subunit O, mitochondrial isoform X1 [K02137]
* Ndufv3 (107136511): NADH dehydrogenase [ubiquinone] flavoprotein 3, mitochondrial isoform X1 [K03944]
* Ube2g2 (107136543): ubiquitin-conjugating enzyme E2 G2 isoform X1 [K04555; EC 2.3.2.23]
* Kif5c (107136617): LOW QUALITY PROTEIN: kinesin heavy chain [K10396; EC 5.6.1.3]
* Slc25a31 (107136662): ADP/ATP translocase 4 [K05863]
* Trpc3 (107136740): short transient receptor potential channel 3 isoform X3 [K04966]
* Ndufc1 (107136771): NADH dehydrogenase [ubiquinone] 1 subunit C1, mitochondrial [K03967]
* Tank (107136882): TRAF family member-associated NF-kappa-B activator isoform X5 [K12650]
* Psmd14 (107136883): 26S proteasome non-ATPase regulatory subunit 14 isoform X1 [K03030]
* Atp5mc3 (107136940): ATP synthase F(0) complex subunit C3, mitochondrial [K02128]
* Rab1a (107136983): LOW QUALITY PROTEIN: ras-related protein Rab-1A [K07874]
* Ppp3r1 (107137223): calcineurin subunit B type 1 [K06268]
* Rps27a (107137278): ubiquitin-40S ribosomal protein S27a [K02977]
* Calm2 (107137302): calmodulin-2 isoform X1 [K02183]
* Cox7a2l (107137328): cytochrome c oxidase subunit 7a [K02270]
* 107137367: DNA damage-inducible transcript 3 [K04452]
* 107137384: proteasome subunit beta type-1 [K02732; EC 3.4.25.1]
* Spg11 (107137632): spatacsin [K19026]
* Tubb1 (107137659): tubulin beta-1 chain isoform X1 [K07375]
* Ryr3 (107137664): ryanodine receptor 3 [K04963]
* Vapb (107137813): vesicle-associated membrane protein-associated protein B/C [K10707]
* Chrm5 (107137816): muscarinic acetylcholine receptor M5 [K04133]
* Psma4 (107137908): proteasome subunit alpha type-4 [K02728; EC 3.4.25.1]
* 107137948: cytochrome c oxidase subunit 5a [K02264]
* 107137972: cytochrome c oxidase subunit 7a [K02270]
* Calml4 (107137985): LOW QUALITY PROTEIN: calmodulin-like protein 4 [K02183]
* Map2k1 (107138000): dual specificity mitogen-activated protein kinase kinase 1 isoform X1 [K04368; EC 2.7.12.2]
* Plcg1 (107138082): 1-phosphatidylinositol 4,5-bisphosphate phosphodiesterase gamma-1 [K01116; EC 3.1.4.11]
* Atp5f1e (107138216): ATP synthase subunit epsilon, mitochondrial [K02135]
* Plcb2 (107138232): 1-phosphatidylinositol 4,5-bisphosphate phosphodiesterase beta-2 isoform X1 [K05858; EC 3.1.4.11]
* Psmc6 (107138279): 26S proteasome regulatory subunit 10B [K03064]
* Atg14 (107138297): beclin 1-associated autophagy-related key regulator [K17889]
* Actr10 (107138311): actin-related protein 10 isoform X1 [K16576]
* Psma3 (107138315): proteasome subunit alpha type-3 isoform X1 [K02727; EC 3.4.25.1]
* Dnah7 (107138353): dynein axonemal heavy chain 7 isoform X1 [K10408]
* Wnt10a (107138402): protein Wnt-10a [K01357]
* Ndufb11 (107138463): LOW QUALITY PROTEIN: NADH dehydrogenase [ubiquinone] 1 beta subcomplex subunit 11, mitochondrial [K11351]
* Wnt6 (107138480): protein Wnt-6 [K00445]
* Ndufb3 (107138601): NADH dehydrogenase [ubiquinone] 1 beta subcomplex subunit 3 [K03959]
* Casp8 (107138607): caspase-8 isoform X1 [K04398; EC 3.4.22.61]
* Als2 (107138614): alsin isoform X1 [K04575]
* Fzd7 (107138616): frizzled-7 [K02432]
* Ndufs1 (107138634): NADH-ubiquinone oxidoreductase 75 kDa subunit, mitochondrial isoform X1 [K03934; EC 7.1.1.2]
* 107138719: tubulin alpha [K07374]
* 107138722: tubulin alpha [K07374]
* Psmd1 (107138782): 26S proteasome non-ATPase regulatory subunit 1 [K03032]
* Ndufa10 (107138852): NADH dehydrogenase [ubiquinone] 1 alpha subcomplex subunit 10, mitochondrial [K03954]
* 107138951: cytochrome c oxidase subunit 7b [K02271]
* Bcl2l1 (107139077): bcl-2-like protein 1 isoform X1 [K04570]
* Htt (107139096): huntingtin isoform X1 [K04533]
* Csnk2a1 (107139161): casein kinase II subunit alpha isoform X1 [K03097; EC 2.7.11.1]
* Uchl1 (107139207): ubiquitin carboxyl-terminal hydrolase isozyme L1 isoform X2 [K05611; EC 3.4.19.12]
* Psma8 (107139410): proteasome subunit alpha-type 8 isoform X2 [K02731; EC 3.4.25.1]
* Bcl2 (107139463): apoptosis regulator Bcl-2 isoform X1 [K02161]
* Atp5f1a (107139527): ATP synthase subunit alpha, mitochondrial [K02132]
* Pik3c3 (107139532): LOW QUALITY PROTEIN: phosphatidylinositol 3-kinase catalytic subunit type 3 [K00914; EC 2.7.1.137]
* Ndufv2 (107139635): NADH dehydrogenase [ubiquinone] flavoprotein 2, mitochondrial [K03943; EC 7.1.1.2]
* Apaf1 (107139684): LOW QUALITY PROTEIN: apoptotic protease-activating factor 1 [K02084]
* Prnp (107139756): prion protein [K05634]
* Dnal4 (107139854): dynein axonemal light chain 4 [K10412]
* Csnk1e (107139865): casein kinase I isoform X1 [K08960; EC 2.7.11.1]
* Ndufa12 (107140004): NADH dehydrogenase [ubiquinone] 1 alpha subcomplex subunit 12 isoform X1 [K11352]
* Tbk1 (107140093): serine/threonine-protein kinase TBK1 [K05410; EC 2.7.11.10]
* Kif5a (107140127): kinesin heavy chain isoform X2 [K10396; EC 5.6.1.3]
* Dctn2 (107140131): dynactin subunit 2 isoform X3 [K10424]
* Ddit3 (107140132): DNA damage-inducible transcript 3 protein [K04452]
* Coxfa4l2 (107140143): NADH dehydrogenase [ubiquinone] 1 alpha subcomplex subunit 4-like 2 isoform X1 [K03948]
* Atp5f1b (107140159): ATP synthase subunit beta, mitochondrial [K02133; EC 7.1.2.2]
* 107140236: frizzled 5/8 [K02375]
* Kif5b (107140244): kinesin-1 heavy chain [K10396; EC 5.6.1.3]
* Becn2 (107140265): beclin-2 [K08334]
* Dnah14 (107140282): dynein axonemal heavy chain 14 [K10408]
* Map1lc3c (107140355): microtubule-associated proteins 1A/1B light chain 3C [K10435]
* Optn (107140452): optineurin isoform X1 [K19946]
* Psen2 (107140486): presenilin-2 isoform X1 [K04522; EC 3.4.23.-]
* Capn2 (107140516): calpain-2 catalytic subunit [K03853; EC 3.4.22.53]
* Cacna1s (107140653): voltage-dependent L-type calcium channel subunit alpha-1S [K04857]
* 107140681: tubulin alpha [K07374]
* Apc (107141069): adenomatous polyposis coli protein isoform X6 [K02085]
* Dkk2 (107141168): dickkopf-related protein 2 [K02165]
* Wnt8a (107141176): protein Wnt-8a [K00714]
* Gria2 (107141203): glutamate receptor 2 isoform X4 [K05198]
* Snca (107141208): alpha-synuclein [K04528]
* Ppid (107141293): peptidyl-prolyl cis-trans isomerase D [K05864; EC 5.2.1.8]
* Ppp3ca (107141348): protein phosphatase 3 catalytic subunit alpha isoform X1 [K04348; EC 3.1.3.16]
* Nfkb1 (107141352): nuclear factor NF-kappa-B p105 subunit isoform X1 [K02580]
* Camk2d (107141405): calcium/calmodulin-dependent protein kinase type II subunit delta isoform X9 [K04515; EC 2.7.11.17]
* Dnali1 (107141508): axonemal dynein light intermediate polypeptide 1 [K10410]
* Sdhb (107141579): succinate dehydrogenase [ubiquinone] iron-sulfur subunit, mitochondrial [K00235; EC 1.3.5.1]
* Ndufa2 (107141755): NADH dehydrogenase [ubiquinone] 1 alpha subcomplex subunit 2 [K03946]
* Gpx7 (107141762): glutathione peroxidase 7 [K00432; EC 1.11.1.9]
* 107141806: ubiquinol-cytochrome c reductase subunit 6 [K00416]
* 107141892: tubulin alpha [K07374]
* Ndufs5 (107141924): NADH dehydrogenase [ubiquinone] iron-sulfur protein 5 [K03938]
* Psmb2 (107141960): proteasome subunit beta type-2 isoform X1 [K02734; EC 3.4.25.1]
* Wnt4 (107142152): protein Wnt-4 [K00408]
* Pink1 (107142167): serine/threonine-protein kinase PINK1, mitochondrial isoform X1 [K05688; EC 2.7.11.1]
* 107142203: ubiquitin-small subunit ribosomal protein S27Ae [K02977]
* Casp9 (107142215): caspase-9 [K04399; EC 3.4.22.62]
* 107142240: LOW QUALITY PROTEIN: bcl-2-like protein 1 [K04570]
* 107142327: 26S proteasome regulatory subunit T2 [K03062]
* 107142356: 26S proteasome regulatory subunit N12 [K03031]
* Rb1cc1 (107142384): RB1-inducible coiled-coil protein 1 isoform X1 [K17589]
* 107142519: ubiquinol-cytochrome c reductase subunit 7 [K00417]
* Csnk1a1 (107142599): casein kinase I isoform X4 [K08957; EC 2.7.11.1]
* 107142608: casein kinase I-like [K08957; EC 2.7.11.1]
* Slc25a4 (107142667): ADP/ATP translocase 1 [K05863]
* Casp3 (107142678): caspase-3 isoform X1 [K02187; EC 3.4.22.56]
* Camk2a (107142680): calcium/calmodulin-dependent protein kinase type II subunit alpha isoform X1 [K04515; EC 2.7.11.17]
* 107142829: cytochrome c oxidase subunit 6c [K02268]
* Dctn4 (107142840): dynactin subunit 4 isoform X2 [K10426]
* Fzd6 (107142849): frizzled-6 isoform X1 [K02376]
* Derl1 (107142897): derlin-1 [K11519]
* Ndufb9 (107142910): NADH dehydrogenase [ubiquinone] 1 beta subcomplex subunit 9 isoform X1 [K03965]
* 107143017: ubiquinol-cytochrome c reductase cytochrome c1 subunit [K00413]
* 107143163: F-type H+-transporting ATPase subunit c [K02128]
* Sncaip (107143175): synphilin-1 [K04558]
* Ndufb4 (107143262): NADH dehydrogenase [ubiquinone] 1 beta subcomplex subunit 4 [K03960]
* Pik3r4 (107143405): phosphoinositide 3-kinase regulatory subunit 4 isoform X2 [K08333; EC 2.7.11.1]
* Uba7 (107143469): ubiquitin-like modifier-activating enzyme 7 isoform X1 [K10698; EC 6.2.1.45]
* Gpx1 (107143484): glutathione peroxidase 1 [K00432; EC 1.11.1.9]
* 107143515: ubiquinol-cytochrome c reductase core subunit 1 [K00414]
* Itpr3 (107143606): inositol 1,4,5-trisphosphate receptor type 3 isoform X1 [K04960]
* Dnah8 (107143624): dynein axonemal heavy chain 8 [K10408]
* 107143681: bcl-2-like protein 1 [K04570]
* Tnf (107143715): tumor necrosis factor [K03156]
* Csnk2b (107143723): casein kinase II subunit beta isoform X2 [K03115]
* 107143733: ubiquitin-small subunit ribosomal protein S27Ae [K02977]
* Ager (107143760): advanced glycosylation end product-specific receptor isoform X1 [K19722]
* Daxx (107143785): death domain-associated protein 6 [K02308]
* Bak1 (107143808): bcl-2 homologous antagonist/killer [K14021]
* Mapk14 (107143838): mitogen-activated protein kinase 14 isoform X1 [K04441; EC 2.7.11.24]
* Mapk13 (107143841): mitogen-activated protein kinase 13 isoform X3 [K04441; EC 2.7.11.24]
* Klc4 (107143933): kinesin light chain 4 isoform X1 [K10407]
* 107144171: LOW QUALITY PROTEIN: mitogen-activated protein kinase 8-like [K04440; EC 2.7.11.24]
* Cybb (107144192): LOW QUALITY PROTEIN: cytochrome b-245 heavy chain [K21421; EC 1.-.-.-]
* 107144262: NADH dehydrogenase (ubiquinone) 1 beta subcomplex subunit 1 [K03957]
* Uba1 (107144321): ubiquitin-like modifier-activating enzyme 1 [K03178; EC 6.2.1.45]
* Araf (107144326): serine/threonine-protein kinase A-Raf isoform X1 [K08845; EC 2.7.11.1]
* 107144351: NADH dehydrogenase (ubiquinone) Fe-S protein 5 [K03938]
* Coxfa4 (107144474): cytochrome c oxidase subunit NDUFA4 [K03948]
* Wnt2 (107144491): protein Wnt-2 [K00182]
* Ndufa5 (107144505): NADH dehydrogenase [ubiquinone] 1 alpha subcomplex subunit 5 [K03949]
* Gpr37 (107144509): prosaposin receptor GPR37 [K04243]
* Wnt16 (107144604): protein Wnt-16 [K01558]
* Csnk2a2 (107144817): casein kinase II subunit alpha' [K03097; EC 2.7.11.1]
* Rab8a (107145041): ras-related protein Rab-8A [K07901]
* Ndufb7 (107145272): NADH dehydrogenase [ubiquinone] 1 beta subcomplex subunit 7 [K03963]
* Uba52 (107145357): ubiquitin-60S ribosomal protein L40 isoform X1 [K02927]
* Ndufa13 (107145383): NADH dehydrogenase [ubiquinone] 1 alpha subcomplex subunit 13 [K11353]
* Plcb1 (107145453): 1-phosphatidylinositol 4,5-bisphosphate phosphodiesterase beta-1 [K05858; EC 3.1.4.11]
* Ctnnb1 (107145471): catenin beta-1 [K02105]
